Organism: Pseudohaemophilus paraphrohaemolyticus. Proteins placed by automatic annotation (unreviewed entries).

Sub-pathway: glycolate from 2-phosphoglycolate
Step 1 of 1: phosphoglycolate phosphatase (EC 3.1.3.18). Genes: DPV92_09470 (A0A369ZN64)
  2-phosphoglycolate + H2O = glycolate + phosphate [RHEA:14369]

Pathway: glycolate biosynthesis (organic acid metabolism) in Pseudohaemophilus paraphrohaemolyticus.
